L-lysine biosynthesis via DAP pathway in Elizabethkingia occulta

Class: Amino-acid biosynthesis. Proteins placed by automatic annotation (unreviewed entries).

Sub-pathway: (S)-tetrahydrodipicolinate from L-aspartate
Step 1 of 4: aspartate kinase (EC 2.7.2.4). Genes: BAZ10_15915 (A0A1T3MSE4), BAZ10_00235 (A0A1T3MWV3)
  L-aspartate + ATP = 4-phospho-L-aspartate + ADP [RHEA:23776]
Step 1 of 4: aspartate kinase (EC 2.7.2.4); homoserine dehydrogenase (EC 1.1.1.3). Genes: BAZ10_07220 (A0A1T3MHD8), BAZ10_13190 (A0A1T3MUD9)
  L-aspartate + ATP = 4-phospho-L-aspartate + ADP [RHEA:23776]
  L-homoserine + NADP(+) = L-aspartate 4-semialdehyde + NADPH + H(+) [RHEA:15761]
  L-homoserine + NAD(+) = L-aspartate 4-semialdehyde + NADH + H(+) [RHEA:15757]
Step 2 of 4: aspartate-semialdehyde dehydrogenase (EC 1.2.1.11). Genes: asd (BAZ10_06410, A0A1T3MGT3)
  L-aspartate 4-semialdehyde + phosphate + NADP(+) = 4-phospho-L-aspartate + NADPH + H(+) [RHEA:24284]
Step 3 of 4: 4-hydroxy-tetrahydrodipicolinate synthase (EC 4.3.3.7). Genes: dapA (BAZ10_01255, A0A1T3MMU7)
  L-aspartate 4-semialdehyde + pyruvate = (2S,4S)-4-hydroxy-2,3,4,5-tetrahydrodipicolinate + H2O + H(+) [RHEA:34171]
Step 4 of 4: 4-hydroxy-tetrahydrodipicolinate reductase (EC 1.17.1.8). Genes: dapB (BAZ10_11185, A0A1T3M8U4)
  (S)-2,3,4,5-tetrahydrodipicolinate + NAD(+) + H2O = (2S,4S)-4-hydroxy-2,3,4,5-tetrahydrodipicolinate + NADH + H(+) [RHEA:35323]
  (S)-2,3,4,5-tetrahydrodipicolinate + NADP(+) + H2O = (2S,4S)-4-hydroxy-2,3,4,5-tetrahydrodipicolinate + NADPH + H(+) [RHEA:35331]

Sub-pathway: DL-2,6-diaminopimelate from LL-2,6-diaminopimelate
Step 1 of 1: diaminopimelate epimerase (EC 5.1.1.7). Genes: dapF (BAZ10_08485, A0A1T3MB97)
  (2S,6S)-2,6-diaminopimelate = meso-2,6-diaminopimelate [RHEA:15393]

Sub-pathway: L-lysine from DL-2,6-diaminopimelate
Step 1 of 1: diaminopimelate decarboxylase (EC 4.1.1.20). Genes: lysA (BAZ10_07550, A0A1T3MER5)
  meso-2,6-diaminopimelate + H(+) = L-lysine + CO2 [RHEA:15101]
